Alanine and Aspartate Metabolism in Mycobacterium vaccae 95051
Subsystem of EMBL GEMs Mycobacterium vaccae 95051, a genome-scale metabolic model of Mycobacterium vaccae 95051. It holds 7 reactions and 12 genes.
The model file names no subsystems; reactions are grouped by the subsystem or pathway that their identifiers have in BiGG, VMH, KEGG or MetaCyc, so a group may be only a fragment of its pathway.

reaction | equation | compartment | EC | gene rule | PMID
Alanine racemase | L-Alanine <=> D-Alanine | cytosol | 5.1.1.1 | WP_081528992.1 | -
D-Amino acid dehydrogenase | D-Alanine + Flavin adenine dinucleotide oxidized + H2O => Flavin adenine dinucleotide reduced + Ammonium + Pyruvate | cytosol | 1.4.99.1 | WP_060941530.1 or WP_081529045.1 | -
L-alanine transaminase | 2-Oxoglutarate + L-Alanine <=> L-Glutamate + Pyruvate | cytosol | 2.6.1.2 | WP_051015296.1 | -
Aspartate transaminase | 2-Oxoglutarate + L-Aspartate <=> L-Glutamate + Oxaloacetate | cytosol | 2.6.1.1 | WP_003928728.1 or WP_003930627.1 or WP_040542747.1 | -
L-asparaginase | L-Asparagine + H2O => L-Aspartate + Ammonium | cytosol | 3.5.1.38 | WP_003930363.1 or WP_003931991.1 | -
Asparagine synthase (glutamine-hydrolysing) | L-Aspartate + ATP + L-Glutamine + H2O => AMP + L-Asparagine + L-Glutamate + H+ + Diphosphate | cytosol | 6.3.5.4 | WP_003933206.1 or WP_040542925.1 | -
L-aspartate oxidase | L-Aspartate + H2O + O2 => Hydrogen peroxide + Ammonium + Oxaloacetate | cytosol | 1.4.3.2 | WP_040542149.1 | -